One subsystem of Gut microbiome atlas model msp_0780, a genome-scale metabolic model of unclassified Lachnoclostridium (metagenomic species pangenome msp_0780): 15 reactions.
The model file names no subsystems; reactions are grouped by the subsystem or pathway that their identifiers have in BiGG, VMH, KEGG or MetaCyc, so a group may be only a fragment of its pathway.

1. L-Serine hydro-lyase (adding indoleglycerol-phosphate), EC 4.2.1.20
   L-Serine + indol -> H2O + L-Tryptophan  (cytosol)

2. L-Arogenate hydro-lyase (decarboxylating), EC 4.2.1.51, 4.2.1.91
   H+ + Pretyrosine -> H2O + CO2 + L-Phenylalanine  (cytosol)

3. L-Aspartate:2-oxoglutarate aminotransferase, EC 2.6.1.57, 2.6.1.78
   Oxaloacetate + Pretyrosine <-> L-Aspartate + Prephenate  (cytosol)

4. Prephenate hydro-lyase (decarboxylating), EC 4.2.1.51, 4.2.1.91
   H+ + Prephenate -> H2O + CO2 + Phenylpyruvate  (cytosol)

5. Prephenate:NAD+ oxidoreductase(decarboxylating), EC 1.3.1.12, 1.3.1.43, 1.3.1.52
   NAD + Prephenate -> NADH + CO2 + p-hydroxyphenylpyruvate  (cytosol)

6. Phosphoenolpyruvate:D-erythrose-4-phosphate, EC 2.5.1.54, 4.1.2.15
   H2O + Phosphoenolpyruvate + D-Erythrose4-phosphate -> Phosphate + H+ + DAHP  (cytosol)

7. 2-Dehydro-3-deoxy-D-arabino-heptonate 7-phosphate phosphate-lyase, EC 4.2.3.4, 4.6.1.3
   DAHP -> Phosphate + H+ + 5-Dehydroquinate  (cytosol)

8. 3-Dehydroquinate hydro-lyase, EC 4.2.1.10
   5-Dehydroquinate -> H2O + 3-Dehydroshikimate  (cytosol)

9. Shikimate:NADP+ 5-oxidoreductase, EC 1.1.1.25, 1.1.1.282
   NADP + Shikimate <-> NADPH + H+ + 3-Dehydroshikimate  (cytosol)

10. (1S,2R)-1-C-(indol-3-yl)glycerol 3-phosphate, EC 4.1.2.8, 4.2.1.20
   Glyceraldehyde3-phosphate + indol -> Indoleglycerol phosphate  (cytosol)

11. ATP:shikimate 3-phosphotransferase, EC 2.7.1.71
   ATP + Shikimate -> ADP + 3-phosphoshikimate  (cytosol)

12. Phosphoenolpyruvate:3-phosphoshikimate, EC 2.5.1.19
   Phosphoenolpyruvate + 3-phosphoshikimate <-> Phosphate + H+ + 5-O--1-Carboxyvinyl-3-phosphoshikimate  (cytosol)

13. 5-O-(1-Carboxyvinyl)-3-phosphoshikimate phosphate-lyase, EC 4.2.3.5
   5-O--1-Carboxyvinyl-3-phosphoshikimate -> Phosphate + H+ + Chorismate  (cytosol)

14. Chorismate pyruvatemutase, EC 5.4.99.5
   Chorismate -> Prephenate  (cytosol)

15. 1-(2-Carboxyphenylamino)-1-deoxy-D-ribulose-5-phosphate, EC 4.1.1.48
   H+ + 1-(2-carboxyphenylamino)-1-deoxyribulose 5-phosphate -> H2O + CO2 + Indoleglycerol phosphate  (cytosol)

Subsystem: Phenylalanine, tyrosine and tryptophan biosynthesis